Glycerolipid metabolism - Lacinutrix sp. Bg11-31
KEGG pathway laci00561
Organism: Lacinutrix sp. Bg11-31 (Prokaryotes > Bacteria > Bacteroidota > Lacinutrix)
Derived from the reference map by orthology, which does not show that the pathway is active here.
Class: Metabolism > Lipid metabolism

[Reactions]
* 1-Acyl-sn-glycerol 3-phosphate => Phosphatidate. Phosphatidate + CoA <=> 1-Acyl-sn-glycerol 3-phosphate + Acyl-CoA (R02241, EC 2.3.1.51). Catalysed by 1-acyl-sn-glycerol-3-phosphate acyltransferase: CW733_12000, CW733_12015.
* 1,2-Diacyl-sn-glycerol => Triacylglycerol. Triacylglycerol + CoA <=> 1,2-Diacyl-sn-glycerol + Acyl-CoA (R02251, EC 2.3.1.20). Catalysed by wax synthase / diacylglycerol O-acyltransferase: CW733_03155.
* Glycerol => sn-Glycerol 3-phosphate. ATP + Glycerol <=> ADP + sn-Glycerol 3-phosphate (R00847, EC 2.7.1.30). Catalysed by glycerol kinase: glpK (CW733_03115).
* 1,2-Diacyl-sn-glycerol => Phosphatidate. ATP + 1,2-Diacyl-sn-glycerol <=> ADP + Phosphatidate (R02240, EC 2.7.1.107). Catalysed by diacylglycerol kinase (ATP): CW733_03260.
* D-Glyceraldehyde <=> D-Glycerate. D-Glyceraldehyde + NAD+ + H2O <=> D-Glycerate + NADH + H+ (R01752, EC 1.2.1.3). Catalysed by aldehyde dehydrogenase (NAD+): CW733_03480.
